Isopentenyl diphosphate biosynthesis via DXP pathway in Anaerovirgula multivorans

Class: Isoprenoid biosynthesis. Proteins placed by automatic annotation (unreviewed entries).

Sub-pathway: isopentenyl diphosphate from 1-deoxy-D-xylulose 5-phosphate
Step 1 of 6: 1-deoxy-D-xylulose-5-phosphate reductoisomerase (EC 1.1.1.267). Genes: dxr (SAMN05446037_1001256, A0A239A0D1)
  2-C-methyl-D-erythritol 4-phosphate + NADP(+) = 1-deoxy-D-xylulose 5-phosphate + NADPH + H(+) [RHEA:13717]
Step 2 of 6: 2-C-methyl-D-erythritol 4-phosphate cytidylyltransferase (EC 2.7.7.60). Genes: ispD (SAMN05446037_100916, A0A239E192)
  2-C-methyl-D-erythritol 4-phosphate + CTP + H(+) = 4-CDP-2-C-methyl-D-erythritol + diphosphate [RHEA:13429]
Step 3 of 6: 4-(cytidine 5'-diphospho)-2-C-methyl-D-erythritol kinase (EC 2.7.1.148). Genes: ispE (SAMN05446037_102135, A0A239HFY9)
  4-CDP-2-C-methyl-D-erythritol + ATP = 4-CDP-2-C-methyl-D-erythritol 2-phosphate + ADP + H(+) [RHEA:18437]
Step 4 of 6: 2-C-methyl-D-erythritol 2,4-cyclodiphosphate synthase (EC 4.6.1.12). Genes: ispF (SAMN05446037_100917, A0A239E2K8)
  4-CDP-2-C-methyl-D-erythritol 2-phosphate = 2-C-methyl-D-erythritol 2,4-cyclic diphosphate + CMP [RHEA:23864]
Step 5 of 6: (E)-4-hydroxy-3-methylbut-2-enyl-diphosphate synthase (flavodoxin) (EC 1.17.7.3). Genes: ispG (SAMN05446037_1001254, A0A239A190)
  (2E)-4-hydroxy-3-methylbut-2-enyl diphosphate + oxidized [flavodoxin] + H2O + 2 H(+) = 2-C-methyl-D-erythritol 2,4-cyclic diphosphate + reduced [flavodoxin] [RHEA:43604]
Step 6 of 6: 4-hydroxy-3-methylbut-2-enyl diphosphate reductase (EC 1.17.7.4). Genes: ispH (SAMN05446037_1001210, A0A238ZZG7)
  dimethylallyl diphosphate + 2 oxidized [2Fe-2S]-[ferredoxin] + H2O = (2E)-4-hydroxy-3-methylbut-2-enyl diphosphate + 2 reduced [2Fe-2S]-[ferredoxin] + 2 H(+) [RHEA:24825]
  isopentenyl diphosphate + 2 oxidized [2Fe-2S]-[ferredoxin] + H2O = (2E)-4-hydroxy-3-methylbut-2-enyl diphosphate + 2 reduced [2Fe-2S]-[ferredoxin] + 2 H(+) [RHEA:24488]
